Two-component system - Brucella melitensis bv. 1 16M
KEGG pathway bme02020
Organism: Brucella melitensis bv. 1 16M (Prokaryotes > Bacteria > Alphaproteobacteria > Brucella)
Genes are placed on KEGG's reference pathway by orthology. The organism may not use every step.
Class: Environmental Information Processing > Signal transduction

Two-component signal transduction systems enable bacteria to sense, respond, and adapt to changes in their environment or in their intracellular state. Each two-component system consists of a sensor protein-histidine kinase (HK) and a response regulator (RR). In the prototypical two-component pathway, the sensor HK phosphorylates its own conserved His residue in response to a signal(s) in the environment. Subsequently, the phosphoryl group of HK is transferred onto a specific Asp residue on the RR. The activated RR can then effect changes in cellular physiology, often by regulating gene expression. Two-component pathways thus often enable cells to sense and respond to stimuli by inducing changes in transcription.

## Interactions and regulation (reference wiring, genes placed by orthology)
- Orthophosphate is linked to BMEI1624 [phoR] (relation type not given).
- BMEI1624 [phoR] activates BMEI1984 [phoB] by phosphorylation.
- BMEI1984 [phoB] induces expression of BMEI0790 [ALP]/BMEII0655 [ALP].
- BMEI1582 [narL] induces expression of BMEII0950 [narG]/BMEII0949 [narG], BMEII0951 [narH], BMEII0952 [narJ] and BMEII0953 [narI].
- Potassium cation is linked to BMEI0492 [envZ] (relation type not given).
- BMEI0492 [envZ] activates BMEI0493 [ompR] by phosphorylation.
- BMEI1804 [glnD] activates BMEI0978 [glnB].
- BMEI0978 [glnB] activates BMEI0865 [glnL].
- BMEI0865 [glnL] activates BMEI0866 [glnG] by phosphorylation.
- BMEI0866 [glnG] induces expression of BMEI0979 [glnA]/BMEII0523 [glnA]/BMEII0554 [glnA].
- Nitrogen is linked to BMEI0865 [glnL] and BMEI0867 [ntrY] (relation type not given).
- BMEI0867 [ntrY] activates BMEI0868 [ntrX] by phosphorylation.
- BMEI2035 [chvG] activates BMEI2036 [chvI] by phosphorylation.
- BMEI1357 [divJ] activates BMEII0660 [pleD] and BMEII0659 [divK] by phosphorylation.
- BMEII0659 [divK] activates BMEI1325 [pleC].
- BMEII0659 [divK] indirectly inhibits BMEI0947 [cckA].
- BMEI0947 [cckA] activates BMEI0424 [chpT] by phosphorylation.
- BMEI0424 [chpT] inhibits BMEII0050 [cpdR] by phosphorylation.
- BMEI0424 [chpT] activates BMEI0423 [ctrA] by phosphorylation.
- BMEI1325 [pleC] activates BMEII0660 [pleD] by phosphorylation.
- BMEII0660 [pleD] is linked to 3',5'-Cyclic diGMP (relation type not given).
- BMEI1816 [regB] activates BMEI1811 [regA] by phosphorylation.
- BMEI1811 [regA] induces expression of BMEII1068 [CYC]/BMEI1903 [CYC], BMEI0473 [UQCRFS1], BMEI0474 [CYTB], BMEI0475 [CYC1], BMEI1564 [ccoN], BMEI1565 [ccoO], BMEI1566 [ccoP], BMEII0760 [cydA], BMEII0759 [cydB] and BMEII0758 [cydX].

## Genes
- BMEI1624: phosphate regulon sensor protein phor [K07636; EC 2.7.13.3]
- BMEI1984: phosphate regulon transcriptional regulatory protein phob [K07657]
- BMEI0790: alkaline phosphatase [K01077; EC 3.1.3.1]
- BMEII0655: alkaline phosphatase [K01077; EC 3.1.3.1]
- BMEI1989: phosphate-binding periplasmic protein [K02040]
- BMEI0492: osmolarity sensor protein envz [K07638; EC 2.7.13.3]
- BMEI0493: transcriptional regulatory protein ompr [K07659]
- BMEI1330: protease do [K04771; EC 3.4.21.107]
- BMEI0613: protease do [K04771; EC 3.4.21.107]
- BMEII0150: flagellin [K02406]
- BMEII1109: chemotaxis mota protein [K02556]
- BMEI1172: cytochrome c oxidase assembly protein cox15 [K02259; EC 1.17.99.9]
- BMEI1943: chromosomal replication initiator protein dnaa [K02313]
- BMEII0682: oxacillin resistance-associated protein fmtc [K14205; EC 2.3.2.3]
- BMEI2035: sensor protein chvg [K14980; EC 2.7.13.3]
- BMEI2036: transcriptional regulatory protein chvi [K14981]
- BMEII1074: citrate lyase beta chain [K01644; EC 4.1.3.34]
- BMEII0413: citrate lyase beta chain / citryl-CoA lyase subunit [K01644; EC 4.1.3.34]
- BMEI1582: two-component response regulator [K07684]
- BMEII0950: nitrate reductase alpha chain [K00370; EC 1.7.5.1, 1.7.99.-]
- BMEII0949: respiratory nitrate reductase 1 alpha chain [K00370; EC 1.7.5.1, 1.7.99.-]
- BMEII0951: nitrate reductase beta chain [K00371; EC 1.7.5.1, 1.7.99.-]
- BMEII0953: respiratory nitrate reductase 2 gamma chain [K00374; EC 1.7.5.1, 1.7.99.-]
- BMEII0952: nitrate reductase delta chain [K00373]
- BMEI1804: [protein-pii] uridylyltransferase [K00990; EC 2.7.7.59]
- BMEI0978: nitrogen regulatory protein p-ii [K04751]
- BMEI0865: nitrogen regulation protein ntrb [K07708; EC 2.7.13.3]
- BMEI0866: nitrogen assimilation regulatory protein [K07712]
- BMEI0979: glutamine synthetase [K01915; EC 6.3.1.2]
- BMEII0523: glutamine synthetase [K01915; EC 6.3.1.2]
- BMEII0554: glutamine synthetase [K01915; EC 6.3.1.2]
- BMEI0867: nitrogen regulation protein ntry [K13598; EC 2.7.13.3]
- BMEI0868: nitrogen assimilation regulatory protein ntrx [K13599]
- BMEII0817: acetyl-CoA acetyltransferase [K00626; EC 2.3.1.9]
- BMEI0274: acetyl-CoA acetyltransferase [K00626; EC 2.3.1.9]
- BMEII0496: 3-ketoacyl-CoA thiolase [K00626; EC 2.3.1.9]
- BMEI1789: RNA polymerase sigma-54 factor rpon [K03092]
- BMEI1325: sensory transduction protein kinase [K07716; EC 2.7.13.3]
- BMEII0660: response regulator protein [K02488; EC 2.7.7.65]
- BMEI1357: histidine protein kinase divj [K11357; EC 2.7.13.3]
- BMEII0659: two component response regulator [K11443]
- BMEI0947: sensory transduction protein kinase [K13587; EC 2.7.13.3]
- BMEI0424: hypothetical protein [K13588]
- BMEI0423: response regulator ctra [K13584]
- BMEII0050: sensory transduction histidine kinase [K13589]
- BMEII0907: glutaminase [K01425; EC 3.5.1.2]
- BMEII0908: glutaminase [K01425; EC 3.5.1.2]
- BMEI1816: sensory transduction protein kinase acts [K15011; EC 2.7.13.3]
- BMEI1811: acid tolerance regulatory protein actr [K15012]
- BMEI0473: ubiquinol-cytochrome c reductase iron-sulfur subunit [K00411; EC 7.1.1.8]
- BMEI0474: cytochrome b [K00412]
- BMEI0475: cytochrome c1 [K00413]
- BMEII1068: cytochrome c2 precursor [K08738]
- BMEI1903: cytochrome c-552 [K08738]
- BMEI1564: cytochrome c oxidase polypeptide i homolog, bacteroid [K00404; EC 7.1.1.9]
- BMEI1565: cytochrome c oxidase, monoheme subunit, membrane-bound [K00405]
- BMEI1566: cytochrome c oxidase, diheme subunit, membrane-bound [K00406]
- BMEII0760: cytochrome d ubiquinol oxidase subunit i [K00425; EC 7.1.1.7]
- BMEII0759: cytochrome d ubiquinol oxidase subunit ii [K00426; EC 7.1.1.7]
- BMEII0758: protein ybgt [K00424; EC 7.1.1.7]
- BMEI1029: outer membrane protein tolc [K12340]
- BMEI1175: putative capsule polysaccharide export protein precursor [K01991]
- BMEII0851: exopolysaccharide production protein exof precursor [K01991]
- BMEI1863: low molecular weight phosphotyrosine protein phosphatase [K25307; EC 3.1.3.48]
- BMEII0724: endoglucanase h [K01179; EC 3.2.1.4]

## Compounds on the reference map, across all species
Oxygen; Orthophosphate; L-Glutamate; D-Glucose; Manganese; Oxaloacetate; Zinc cation; Succinate; L-Aspartate; L-Glutamine; Copper; Nitrite; D-Glucose 6-phosphate; Fumarate; (S)-Malate; Citrate; Acetoacetate; CO; Potassium cation; Nitrate; Hydrogen; Nickel; Magnesium cation; Ubiquinone; Nitric oxide; L-Noradrenaline; Nitrogen; L-Adrenaline; Menaquinone; L-Fucose; Trimethylamine N-oxide; Bacitracin; Tetrathionate; (3R)-3-Hydroxydodecanoyl-[acyl-carrier protein]; 2-Demethylmenaquinone; Fe-enterobactin; Vancomycin; Lead; Polymyxin B; N-(3-(S)-Hydroxybutyryl)homoserine lactone; 3-Hydroxy-palmitic acid methyl ester; Ramoplanin A2; Colistin sulfate; Fe3+; AI-2; 3',5'-Cyclic diGMP; CAI-1; 12-Methyltetradecanoic acid; cis-11-Methyl-2-dodecenoic acid; AIP-1; CSP; AIP-2; AIP-3; AIP-4; AgrD1 peptide

## Related pathways
- Oxidative phosphorylation; Peptidoglycan biosynthesis; Nitrogen metabolism; Bacterial chemotaxis; Flagellar assembly; Bacterial secretion system
